Organism: Pacificitalea manganoxidans. Proteins placed by automatic annotation (unreviewed entries).

Member: tRNA (guanine(46)-N(7))-methyltransferase (EC 2.1.1.33). Genes: trmB (CBW24_03975, A0A291LX22)
  guanosine(46) in tRNA + S-adenosyl-L-methionine = N(7)-methylguanosine(46) in tRNA + S-adenosyl-L-homocysteine [RHEA:42708]

Pathway: N(7)-methylguanine-tRNA biosynthesis (trna modification) in Pacificitalea manganoxidans.
